Ethanolamine degradation in Planctopirus limnophila DSM 3776

Class: Amine and polyamine degradation. Proteins placed by automatic annotation (unreviewed entries).

Member: ethanolamine ammonia-lyase (EC 4.3.1.7). Genes: eutB (Plim_1783, D5SXP6), eutC (Plim_1784, D5SXP7)
  ethanolamine = acetaldehyde + NH4(+) [RHEA:15313]
